Cell cycle > mitosis and meiosis > meiotic recombination > meiotic crossover > class II interference-insensitive crossover pathway > SEND1 Holliday junction resolvase
Arabidopsis thaliana, MapMan bin assignment (Mercator4 X4, Ensembl Plants 39)

Identifier: 13.3.6.5.2.4
Parent bin: Cell cycle > mitosis and meiosis > meiotic recombination > meiotic crossover > class II interference-insensitive crossover pathway

Genes assigned to this bin (1):
- AT3G48900 (single-stranded DNA endonuclease family protein)
